One subsystem of EMBL GEMs Chlorobium chlorochromatii CaD3, a genome-scale metabolic model of Chlorobium chlorochromatii CaD3: 48 reactions and 3 genes.
The model file names no subsystems; reactions are grouped by the subsystem or pathway that their identifiers have in BiGG, VMH, KEGG or MetaCyc, so a group may be only a fragment of its pathway.

reaction | equation | compartment | EC | gene rule | PMID
Acetate transport via diffusion (extracellular to periplasm) | Acetate [extracellular space] <=> Acetate [periplasm] | several | - | WP_011362178.1 | -
Alpha-ketoglutarate transport via diffusion (extracellular to periplasm) | 2-Oxoglutarate [extracellular space] <=> 2-Oxoglutarate [periplasm] | several | - | - | -
D-alanyl-D-alanine (DalaDala) transport via diffusion (extracellular to periplasm) | D-Alanyl-D-alanine [extracellular space] <=> D-Alanyl-D-alanine [periplasm] | several | - | - | -
GlcNAc-anhMurNAc transport via diffusion (extracellular to periplasm) | N-Acetyl-D-glucosamine(anhydrous)N-Acetylmuramic acid [extracellular space] <=> N-Acetyl-D-glucosamine(anhydrous)N-Acetylmuramic acid [periplasm] | several | - | - | -
Butyrate transport via diffusion (extracellular to periplasm) | Butyrate (n-C4:0) [extracellular space] <=> Butyrate (n-C4:0) [periplasm] | several | - | WP_011362178.1 | -
Calcium (Ca+2) transport via diffusion (extracellular to periplasm) | Calcium [extracellular space] <=> Calcium [periplasm] | several | 3.6.3.8 | WP_011362178.1 | -
Cadmium (Cd+2) transport via diffusion (extracellular to periplasm) | Cadmium [extracellular space] <=> Cadmium [periplasm] | several | - | WP_011362178.1 | -
Chitobiose transport via diffusion (extracellular to periplasm) | N,N'-diacetylchitobiose [extracellular space] <=> N,N'-diacetylchitobiose [periplasm] | several | - | - | -
Chloride (Cl-1) transport via diffusion (extracellular to periplasm) | Chloride [extracellular space] <=> Chloride [periplasm] | several | - | WP_011362178.1 | -
CO2 transport via diffusion (extracellular to periplasm) | CO2 [extracellular space] <=> CO2 [periplasm] | several | - | WP_011362178.1 | -
Cobalt (Co+2) transport via diffusion (extracellular to periplasm) | Co2+ [extracellular space] <=> Co2+ [periplasm] | several | - | WP_011362178.1 | -
Copper (Cu+2) transport via diffusion (extracellular to periplasm) | Cu2+ [extracellular space] <=> Cu2+ [periplasm] | several | - | WP_011362178.1 | -
D-Alanine transport via diffusion (extracellular to periplasm) | D-Alanine [extracellular space] <=> D-Alanine [periplasm] | several | - | - | -
Decanoate transport via diffusion (extracellular to periplasm) | Decanoate (n-C10:0) [extracellular space] <=> Decanoate (n-C10:0) [periplasm] | several | - | - | -
Ethanol transport via diffusion (extracellular to periplasm) | Ethanol [extracellular space] <=> Ethanol [periplasm] | several | - | WP_011362178.1 | -
Iron (II) transport via diffusion (extracellular to periplasm) | Fe2+ [extracellular space] <=> Fe2+ [periplasm] | several | - | WP_011362178.1 | -
Iron (III) transport via diffusion (extracellular to periplasm) | Fe3+ [extracellular space] <=> Fe3+ [periplasm] | several | - | WP_011362178.1 | -
Formate transport via diffusion (extracellular to periplasm) | Formate [extracellular space] <=> Formate [periplasm] | several | - | WP_011362178.1 | -
Glycero-3-phosphoethanolamine transport via diffusion (extracellular to periplasm) | Sn-Glycero-3-phosphoethanolamine [extracellular space] <=> Sn-Glycero-3-phosphoethanolamine [periplasm] | several | - | - | -
D-glucuronat transport via diffusion (extracellular to periplasm) | D-Glucuronate [extracellular space] <=> D-Glucuronate [periplasm] | several | - | WP_011362178.1 | -
Glycerol transport via diffusion (extracellular to periplasm) | Glycerol [extracellular space] <=> Glycerol [periplasm] | several | - | WP_011362178.1 | -
H2O transport via diffusion (extracellular to periplasm) | H2O [extracellular space] <=> H2O [periplasm] | several | - | WP_011362178.1 or WP_011362280.1 or WP_011362711.1 (can also be spontaneous) | -
Hydrogen transport via diffusion (extracellular to periplasm) | H2 [extracellular space] <=> H2 [periplasm] | several | - | WP_011362178.1 | -
Proton transport via diffusion (extracellular to periplasm) | H+ [extracellular space] <=> H+ [periplasm] | several | - | WP_011362178.1 | -
Hypoxanthine transport via diffusion (extracellular to periplasm) | Hypoxanthine [extracellular space] <=> Hypoxanthine [periplasm] | several | - | WP_011362178.1 | -
L-isoleucine transport via diffusion (extracellular to periplasm) | L-Isoleucine [extracellular space] <=> L-Isoleucine [periplasm] | several | - | WP_011362178.1 | -
Inositol transport via diffusion (extracellular to periplasm) | Myo-Inositol [extracellular space] <=> Myo-Inositol [periplasm] | several | - | - | -
Potassium transport via diffusion (extracellular to periplasm) | Potassium [extracellular space] <=> Potassium [periplasm] | several | - | WP_011362178.1 | -
L-leucine transport via diffusion (extracellular to periplasm) | L-Leucine [extracellular space] <=> L-Leucine [periplasm] | several | - | WP_011362178.1 | -
Melibiose transport via diffusion (extracellular to periplasm) | Melibiose [extracellular space] <=> Melibiose [periplasm] | several | - | - | -
Methanol transport via diffusion (extracellular to periplasm) | Methanol [extracellular space] <=> Methanol [periplasm] | several | - | WP_011362178.1 | -
Magnesium (Mg+2) transport via diffusion (extracellular to periplasm) | Magnesium [extracellular space] <=> Magnesium [periplasm] | several | - | WP_011362178.1 | -
Manganese (Mn+2) transport via diffusion (extracellular to periplasm) | Mn2+ [extracellular space] <=> Mn2+ [periplasm] | several | - | WP_011362178.1 | -
Molybdate transport via diffusion (extracellular to periplasm) | Molybdate [extracellular space] <=> Molybdate [periplasm] | several | - | WP_011362178.1 | -
Methanesulfonate transport via diffusion (extracellular to periplasm) | Methanesulfonate [extracellular space] <=> Methanesulfonate [periplasm] | several | - | WP_011362178.1 | -
Sodium transport via diffusion (extracellular to periplasm) | Sodium [extracellular space] <=> Sodium [periplasm] | several | - | WP_011362178.1 | -
Ammonia transport via diffusion (extracellular to periplasm) | Ammonium [extracellular space] <=> Ammonium [periplasm] | several | - | WP_011362178.1 (can also be spontaneous) | -
Nickel transport via diffusion (extracellular to periplasm) | Nickel [extracellular space] <=> Nickel [periplasm] | several | - | WP_011362178.1 | -
Nitrite transport via diffusion (extracellular to periplasm) | Nitrite [extracellular space] <=> Nitrite [periplasm] | several | - | WP_011362178.1 | -
Nitrate transport via diffusion (extracellular to periplasm) | Nitrate [extracellular space] <=> Nitrate [periplasm] | several | - | WP_011362178.1 | -
Octanoate transport via diffusion (extracellular to periplasm) | Octanoate (n-C8:0) [extracellular space] <=> Octanoate (n-C8:0) [periplasm] | several | - | - | -
Phosphate transport via diffusion (extracellular to periplasm) | Phosphate [extracellular space] <=> Phosphate [periplasm] | several | - | WP_011362178.1 | -
Propionate transport via diffusion | Propionate (n-C3:0) [extracellular space] <=> Propionate (n-C3:0) [periplasm] | several | - | WP_011362178.1 | -
Pyruvate transport via diffusion (extracellular to periplasm) | Pyruvate [extracellular space] <=> Pyruvate [periplasm] | several | - | WP_011362178.1 | -
Ribose transport via diffusion (extracellular to periplasm) | D-Ribose [extracellular space] <=> D-Ribose [periplasm] | several | - | - | -
Shikimate transport via diffusion (extracellular to periplasm) | Shikimate [extracellular space] <=> Shikimate [periplasm] | several | - | - | -
Sulfate transport via diffusion (extracellular to periplasm) | Sulfate [extracellular space] <=> Sulfate [periplasm] | several | - | WP_011362178.1 | -
Zinc (Zn+2) transport via diffusion (extracellular to periplasm) | Zinc [extracellular space] <=> Zinc [periplasm] | several | - | WP_011362178.1 | -

Genes: WP_011362178.1, WP_011362280.1, WP_011362711.1

Subsystem: Transport, Outer Membrane Porin